Chromatin organisation > post-translational histone modification > histone methylation > lysine methylation > class-I histone methyltransferase activities > PRC2 histone methylation complex > associated protein factors > chromatin-silencing modulator (ALP2)
Beta vulgaris subsp. vulgaris, MapMan bin assignment (MapMan store resource 534)

Identifier: 12.3.1.1.2.1.2.5
Parent bin: Chromatin organisation > post-translational histone modification > histone methylation > lysine methylation > class-I histone methyltransferase activities > PRC2 histone methylation complex > associated protein factors

Genes assigned to this bin (1):
- bv_000090_zxxr
